One subsystem of EMBL GEMs Legionella brunensis ATCC 43878, a genome-scale metabolic model of Legionella brunensis ATCC 43878: 7 reactions and 7 genes.
The model file names no subsystems; reactions are grouped by the subsystem or pathway that their identifiers have in BiGG, VMH, KEGG or MetaCyc, so a group may be only a fragment of its pathway.

1. Alanine racemase, EC 5.1.1.1
   L-Alanine <=> D-Alanine  (cytosol)
   Genes: WP_058441981.1

2. L-alanine transaminase, EC 2.6.1.2
   2-Oxoglutarate + L-Alanine <=> L-Glutamate + Pyruvate  (cytosol)
   Genes: WP_058440810.1 or WP_065235423.1

3. Aspartate transaminase, EC 2.6.1.1
   2-Oxoglutarate + L-Aspartate <=> L-Glutamate + Oxaloacetate  (cytosol)
   Genes: WP_058440201.1

4. L-asparaginase, EC 3.5.1.38
   L-Asparagine + H2O => L-Aspartate + Ammonium  (periplasm)
   Genes: WP_058440286.1

5. L-asparaginase, EC 3.5.1.38
   L-Asparagine + H2O => L-Aspartate + Ammonium  (cytosol)
   Genes: WP_058440286.1

6. Asparagine synthase (glutamine-hydrolysing), EC 6.3.5.4
   L-Aspartate + ATP + L-Glutamine + H2O => AMP + L-Asparagine + L-Glutamate + H+ + Diphosphate  (cytosol)
   Genes: WP_058442826.1

7. L-aspartate oxidase, EC 1.4.3.2
   L-Aspartate + H2O + O2 => Hydrogen peroxide + Ammonium + Oxaloacetate  (cytosol)
   Genes: WP_058441910.1

Genes: WP_058441981.1, WP_058440810.1, WP_065235423.1, WP_058440286.1, WP_058442826.1, WP_058441910.1, WP_058440201.1

Subsystem: Alanine and Aspartate Metabolism